NF1: predicted functional interactions
Reactome functional interaction network. Organism: Homo sapiens.

- NF1 has a predicted functional interaction (classifier score) with BIRC6 (0.88), CAV1 (0.92), SUZ12 (0.91), YWHAE (0.91), YWHAZ (0.91).